Siroheme biosynthesis in Ogataea arabinofermentans

Class: Porphyrin-containing compound metabolism. Proteins placed by automatic annotation (unreviewed entries).

Other members. Genes: CANARDRAFT_235151 (A0A1E4SYY3)
